EMBL GEMs Methylocapsa palsarum NE2: Glycolysis / Gluconeogenesis
Organism: Methylocapsa palsarum NE2
18 reactions and 25 genes.
The model file names no subsystems; reactions are grouped by the subsystem or pathway that their identifiers have in BiGG, VMH, KEGG or MetaCyc, so a group may be only a fragment of its pathway.

reaction | equation | compartment | EC | gene rule | PMID
Alcohol dehydrogenase (ethanol, NADP) | Ethanol + NADP+ <=> Acetaldehyde + H+ + NADPH | cytosol | 1.1.1.1, 1.1.1.184, 1.1.1.2 | WP_091676388.1 or WP_091686454.1 | -
Enolase | D-Glycerate 2-phosphate <=> H2O + Phosphoenolpyruvate | cytosol | 4.2.1.11 | WP_091680526.1 | -
Pyruvate kinase | ADP + H+ + Phosphoenolpyruvate => ATP + Pyruvate | cytosol | 2.7.1.40 | WP_091677851.1 or WP_091680936.1 or WP_091682543.1 | -
Fructose-bisphosphate aldolase | D-Fructose 1,6-bisphosphate <=> Dihydroxyacetone phosphate + Glyceraldehyde 3-phosphate | cytosol | 4.1.2.13 | WP_091685503.1 | -
Triose-phosphate isomerase | Dihydroxyacetone phosphate <=> Glyceraldehyde 3-phosphate | cytosol | 5.3.1.1 | WP_091680000.1 or WP_091680514.1 or WP_091684811.1 | -
Glyceraldehyde-3-phosphate dehydrogenase | Glyceraldehyde 3-phosphate + NAD+ + Phosphate <=> 3-Phospho-D-glyceroyl phosphate + H+ + NADH | cytosol | 1.2.1.59 | WP_091679997.1 | -
Phosphoglycerate kinase | 3-Phospho-D-glycerate + ATP <=> 3-Phospho-D-glyceroyl phosphate + ADP | cytosol | 2.7.2.3 | WP_091680000.1 | -
Fructose-bisphosphatase | D-Fructose 1,6-bisphosphate + H2O => D-Fructose 6-phosphate + Phosphate | cytosol | 3.1.3.11 | WP_091677549.1 or WP_091685506.1 | -
Glucose-6-phosphate isomerase | D-Glucose 6-phosphate <=> D-Fructose 6-phosphate | cytosol | 5.3.1.9 | WP_091681051.1 | -
Hexokinase (D-glucose:ATP) | ATP + D-Glucose => ADP + D-Glucose 6-phosphate + H+ | cytosol | 2.7.1.2 | WP_091681970.1 | -
PEPCK re | GTP + Oxaloacetate => CO2 + GDP + Phosphoenolpyruvate | cytosol | 4.1.1.32 | WP_091679676.1 | -
Phosphoglycerate mutase | D-Glycerate 2-phosphate <=> 3-Phospho-D-glycerate | cytosol | 5.4.2.12 | WP_091678291.1 or WP_091685099.1 | -
1,4-alpha-glucan branching enzyme (glycogen -> bglycogen) | Glycogen => Branching glycogen | cytosol | 2.4.1.18 | WP_091679578.1 | -
Glycogen phosphorylase | Branching glycogen + Phosphate => D-Glucose 1-phosphate | cytosol | 2.4.1.1 | WP_091679142.1 | -
Glucose-1-phosphate adenylyltransferase | ATP + D-Glucose 1-phosphate + H+ => ADPglucose + Diphosphate | cytosol | 2.7.7.27 | WP_091679145.1 | -
Glycogen synthase (ADPGlc) | ADPglucose => ADP + Glycogen + H+ | cytosol | 2.4.1.21 | WP_091679148.1 or WP_091685541.1 | -
Glycogen phosphorylase | Glycogen + Phosphate => D-Glucose 1-phosphate | cytosol | - | WP_091679142.1 or WP_091679578.1 or WP_091686802.1 | -
Glycogen debranching enzyme (bglycogen -> glycogen) | Branching glycogen => Glycogen | cytosol | 2.4.1.18 | WP_091679157.1 | -

Genes: WP_091676388.1, WP_091686454.1, WP_091680526.1, WP_091685503.1, WP_091677549.1, WP_091685506.1, WP_091679997.1, WP_091679578.1, WP_091679142.1, WP_091686802.1, WP_091679148.1, WP_091685541.1, WP_091679157.1, WP_091679145.1, WP_091681970.1, WP_091679676.1, WP_091681051.1, WP_091680000.1, WP_091678291.1, WP_091685099.1, WP_091677851.1, WP_091680936.1, WP_091682543.1, WP_091680514.1, WP_091684811.1